adenosine nucleotides degradation I

Organism: Oryza rufipogon
Source: OrufipogonCyc enzyme list, placed on PMN pathways by enzyme name (computationally predicted pathway/genome database)

Identifier: PWY-6596
Synonyms: purine nucleotide catabolism
Pathway class: Adenosine Nucleotide Degradation
Part of: purine nucleotides degradation I (plants)
Evidence in the reference record: computational

Summary (from the reference record of this pathway):
General Background The distinction between nucleoside degradation and salvage is not always straight forward. A general rule is that degradation pathways start with the nucleotide forms and convert them to simpler forms, eventually leading to complete mineralization, while salvage pathways start with either the nucleoside or the free base form, and convert those to the nucleotide forms. Nucleotide recycling is achieved by a combination of both types - a nucleotide is partially degraded via a degradation pathway, but the products are shuttled into a salvage pathway rather then towrds complete mineralization. About This Pathway In most plants, purine nucleotides are completely degraded to CO2 and ammonia via the ureides S-allantoin and allantoate. This degradation proceeds via the intermediates xanthine and urate. The initial step of AMP degradation is the conversion of AMP to IMP, which is converted to xanthine in two alternative routes, via xanthosine or hypoxanthine. The product of this pathway, urate, is converted to to S-allantoin as described in urate degradation to allantoin. The plant pathway is very similar to that found in mammals. However, mammals do not have the enzyme guanosine deaminase (EC 3.5.4.15) [PMID 14725335] (see purine nucleotides degradation II (aerobic)).

Steps:
1. H+ + AMP + H2O => IMP + ammonium (EC 3.5.4.17, 3.5.4.6; AMP-DEAMINASE-RXN)
   enzyme: AMP deaminase, encoded by ORUFI05G13740, ORUFI07G28280
2. IMP + H2O + NAD+ <=> XMP + NADH + H+ (EC 1.1.1.205; IMP-DEHYDROG-RXN)
   enzyme: inosine 5'-monophosphate dehydrogenase, encoded by ORUFI02G38890, ORUFI03G37690
3. XMP + H2O => xanthosine + phosphate (EC 3.1.3.5; XMPXAN-RXN)
   no enzyme is linked to this step in the database
4. xanthosine + H2O => D-ribofuranose + xanthine (EC 3.2.2.1; RXN0-363)
   no enzyme is linked to this step in the database
5. IMP + H2O => inosine + phosphate (EC 3.1.3.99, 3.1.3.5; RXN-7607)
   no enzyme is linked to this step in the database
   follows step 1
6. inosine + H2O => D-ribofuranose + hypoxanthine (EC 3.2.2.2; INOSINE-NUCLEOSIDASE-RXN)
   enzyme: inosine nucleosidase, encoded by ORUFI05G17230, ORUFI03G22700
7. hypoxanthine + NAD+ + H2O => xanthine + NADH + H+ (EC 1.17.1.4; RXN-7682)
   no enzyme is linked to this step in the database
8. xanthine + NAD+ + H2O <=> urate + NADH + H+ (EC 1.17.1.4; RXN0-901)
   enzyme: xanthine:NAD+ oxidoreductase, encoded by ORUFI03G22970
   follows step 4

Genes (7): ORUFI05G13740, ORUFI07G28280, ORUFI02G38890, ORUFI03G37690, ORUFI05G17230, ORUFI03G22700, ORUFI03G22970
